One subsystem of AGORA2 Mycoplasma hominis ATCC 27545, a genome-scale metabolic model of Mycoplasma hominis ATCC 27545, version 2.01: 12 reactions and 5 genes.
Reactions are grouped by the subsystem they have in other AGORA2 strains.

reaction | equation | compartment | EC | gene rule | PMID
alcophosphamide:NAD+ oxidoreductase | Aldophosphamide + H+ + NADH <-> Alcophosphamide + NAD+ | cytoplasm | - | MLBD4_RS00975 | -
cis-3-Chloro-2-propene-1-ol:NAD+ oxidoreductase | cis-3-Chloro-2-propene-1-ol + NAD+ <-> cis-3-Chloroallyl aldehyde + H+ + NADH | cytoplasm | - | MLBD4_RS00975 | -
Cyromazine hydrolase | Cyclopropylmelamine + H2O + H+ <-> N-Cyclopropylammeline + Ammonium | cytoplasm | - | MLBD4_RS00820 | -
N-Cyclopropylammeline Hydrolase | N-Cyclopropylammeline + H2O + H+ <-> N-Cyclopropylammelide + Ammonium | cytoplasm | - | MLBD4_RS00820 | -
N-Cyclopropylammelide Hydrolase | N-Cyclopropylammelide + H2O + H+ <-> Cyanuric acid + Cyclopropylamine | cytoplasm | - | MLBD4_RS00820 | -
5-deoxy-5-fluorocytidine aminohydrolase | 5-Deoxy-5-fluorocytidine + H2O + H+ <-> 5-Deoxy-5-fluorouridine + Ammonium | cytoplasm | - | MLBD4_RS01060 | -
Trichloroethanol:NAD+ Oxidoreductase | Chloral Hydrate + H+ + NADH -> Trichloroethanol + H2O + NAD+ | cytoplasm | 1.1.1.1 | MLBD4_RS00975 | -
4-hydroxy-5-phenyltetrahydro-1,3-oxazin-2-one:NAD+ oxidoreductase | 4-Hydroxy-5-phenyltetrahydro-1,3-oxazin-2-one + NAD+ <-> 5-Phenyl-1,3-oxazinane-2,4-dione + H+ + NADH | cytoplasm | - | MLBD4_RS00975 | -
ATP:5-methyldeoxycytidine-5-phosphate phosphotransferase | ATP + Deoxy-5-methylcytidylate <-> 5-Methyldeoxycytidine diphosphate + ADP | cytoplasm | - | pyrH | -
2-phenyl-1,3-propanediol monocarbamate:NAD+ oxidoreductase | 2-Phenyl-1,3-propanediol monocarbamate + NAD+ <-> 3-Carbamoyl-2-phenylpropionaldehyde + H+ + NADH | cytoplasm | - | MLBD4_RS00975 | -
ATP:streptomycin 6-phosphotransferase | ATP + Streptomycin <-> ADP + Streptomycin 6-phosphate | cytoplasm | - | MLBD4_RS01065 | -
trans-3-Chloro-2-propene-1-ol:NAD+ oxidoreductase | NAD+ + trans-3-Chloro-2-propene-1-ol <-> H+ + NADH + trans-3-Chloroallyl aldehyde | cytoplasm | - | MLBD4_RS00975 | -

Genes: MLBD4_RS00975, MLBD4_RS00820, MLBD4_RS01060, pyrH, MLBD4_RS01065

Subsystem: Xenobiotics metabolism